A KEGG organism pathway
Organism: Gallionella capsiferriformans (Prokaryotes > Bacteria > Betaproteobacteria > Gallionella)
The steps and any description are KEGG's general ones. This genome's genes are matched to them by orthology.

Reaction sequence 1
1. Phosphoenolpyruvate + D-Erythrose 4-phosphate => 2-Dehydro-3-deoxy-D-arabino-heptonate 7-phosphate. Phosphoenolpyruvate + D-Erythrose 4-phosphate + H2O <=> 2-Dehydro-3-deoxy-D-arabino-heptonate 7-phosphate + Orthophosphate (R01826, EC 2.5.1.54). Catalysed by 3-deoxy-7-phosphoheptulonate synthase: Galf_1142, Galf_2070.
2. 2-Dehydro-3-deoxy-D-arabino-heptonate 7-phosphate => 3-Dehydroquinate. 2-Dehydro-3-deoxy-D-arabino-heptonate 7-phosphate <=> 3-Dehydroquinate + Orthophosphate (R03083, EC 4.2.3.4). Catalysed by 3-dehydroquinate synthase: Galf_0164.
3. 3-Dehydroquinate <=> 3-Dehydroshikimate. 3-Dehydroquinate <=> 3-Dehydroshikimate + H2O (R03084, EC 4.2.1.10). Catalysed by 3-dehydroquinate dehydratase II: Galf_2879.
4. 3-Dehydroshikimate <=> Shikimate. Shikimate + NADP+ <=> 3-Dehydroshikimate + NADPH + H+ (R02413, EC 1.1.1.25). Catalysed by shikimate dehydrogenase: Galf_2091.
5. Shikimate => Shikimate 3-phosphate. ATP + Shikimate <=> ADP + Shikimate 3-phosphate (R02412, EC 2.7.1.71). Catalysed by shikimate kinase: Galf_0163; shikimate kinase / 3-dehydroquinate synthase: Galf_0164.
6. Shikimate 3-phosphate <=> 5-O-(1-Carboxyvinyl)-3-phosphoshikimate. Phosphoenolpyruvate + Shikimate 3-phosphate <=> Orthophosphate + 5-O-(1-Carboxyvinyl)-3-phosphoshikimate (R03460, EC 2.5.1.19). Catalysed by 3-phosphoshikimate 1-carboxyvinyltransferase: Galf_1145.
7. 5-O-(1-Carboxyvinyl)-3-phosphoshikimate => Chorismate. 5-O-(1-Carboxyvinyl)-3-phosphoshikimate <=> Chorismate + Orthophosphate (R01714, EC 4.2.3.5). Catalysed by chorismate synthase: Galf_0526.

Reaction sequence 2
1. Chorismate => Anthranilate. Chorismate + Ammonia <=> Anthranilate + Pyruvate + H2O (R00985, EC 4.1.3.27). Catalysed by anthranilate synthase component I: Galf_2698; anthranilate synthase component II: Galf_2696. Alternatively: Chorismate + L-Glutamine <=> Anthranilate + Pyruvate + L-Glutamate (R00986, EC 4.1.3.27). Catalysed by anthranilate synthase component I: Galf_2698; anthranilate synthase component II: Galf_2696.
2. Anthranilate <=> N-(5-Phospho-D-ribosyl)anthranilate. N-(5-Phospho-D-ribosyl)anthranilate + Diphosphate <=> Anthranilate + 5-Phospho-alpha-D-ribose 1-diphosphate (R01073, EC 2.4.2.18). Catalysed by anthranilate phosphoribosyltransferase: Galf_2695.
3. N-(5-Phospho-D-ribosyl)anthranilate <=> 1-(2-Carboxyphenylamino)-1-deoxy-D-ribulose 5-phosphate (R03509, EC 5.3.1.24). Catalysed by phosphoribosylanthranilate isomerase: Galf_0498.
4. 1-(2-Carboxyphenylamino)-1-deoxy-D-ribulose 5-phosphate <=> Indoleglycerol phosphate. 1-(2-Carboxyphenylamino)-1-deoxy-D-ribulose 5-phosphate <=> Indoleglycerol phosphate + CO2 + H2O (R03508, EC 4.1.1.48). Catalysed by indole-3-glycerol phosphate synthase: Galf_0426.
5. Indoleglycerol phosphate <=> L-Tryptophan. L-Serine + Indoleglycerol phosphate <=> L-Tryptophan + D-Glyceraldehyde 3-phosphate + H2O (R02722, EC 4.2.1.20). Catalysed by tryptophan synthase alpha chain: Galf_0500; tryptophan synthase beta chain: Galf_0499.

Reaction sequence 3
1. Chorismate <=> Prephenate (R01715, EC 5.4.99.5). Catalysed by chorismate mutase / prephenate dehydratase: Galf_1139.
2. Prephenate <=> 3-(4-Hydroxyphenyl)pyruvate. Prephenate + NAD+ <=> 3-(4-Hydroxyphenyl)pyruvate + CO2 + NADH + H+ (R01728, EC 1.3.1.12). Catalysed by prephenate dehydrogenase: Galf_1144.
3. 3-(4-Hydroxyphenyl)pyruvate <=> L-Tyrosine. L-Tyrosine + 2-Oxoglutarate <=> 3-(4-Hydroxyphenyl)pyruvate + L-Glutamate (R00734, EC 2.6.1.1, 2.6.1.9). Catalysed by aspartate aminotransferase: Galf_2171; histidinol-phosphate aminotransferase: Galf_0433, Galf_1141.

Further reactions
- Prephenate => Phenylpyruvate. Prephenate <=> Phenylpyruvate + H2O + CO2 (R01373, EC 4.2.1.51). Catalysed by chorismate mutase / prephenate dehydratase: Galf_1139.
- Phenylpyruvate <=> L-Phenylalanine. L-Phenylalanine + 2-Oxoglutarate <=> Phenylpyruvate + L-Glutamate (R00694, EC 2.6.1.1, 2.6.1.9). Catalysed by aspartate aminotransferase: Galf_2171; histidinol-phosphate aminotransferase: Galf_0433, Galf_1141.
- L-Arogenate => L-Phenylalanine. L-Arogenate <=> L-Phenylalanine + H2O + CO2 (R00691, EC 4.2.1.51). Catalysed by chorismate mutase / prephenate dehydratase: Galf_1139.
- Indoleglycerol phosphate <=> Indole. Indoleglycerol phosphate <=> Indole + D-Glyceraldehyde 3-phosphate (R02340, EC 4.2.1.20). Catalysed by tryptophan synthase alpha chain: Galf_0500; tryptophan synthase beta chain: Galf_0499.
- Indole => L-Tryptophan. L-Serine + Indole <=> L-Tryptophan + H2O (R00674, EC 4.2.1.20). Catalysed by tryptophan synthase alpha chain: Galf_0500; tryptophan synthase beta chain: Galf_0499.

This pathway is Phenylalanine, tyrosine and tryptophan biosynthesis - Gallionella capsiferriformans.
KEGG pathway gca00400
Class: Metabolism > Amino acid metabolism

Modules complete in this genome
- Shikimate pathway, phosphoenolpyruvate + erythrose-4P => chorismate (M00022)
- Tryptophan biosynthesis, chorismate => tryptophan (M00023)
